Organism: Thauera terpenica 58Eu. Proteins placed by automatic annotation (unreviewed entries).

Sub-pathway: glycolate from 2-phosphoglycolate
Step 1 of 1: phosphoglycolate phosphatase (EC 3.1.3.18). Genes: M622_04095 (T0AR68)
  2-phosphoglycolate + H2O = glycolate + phosphate [RHEA:14369]

Pathway: glycolate biosynthesis (organic acid metabolism) in Thauera terpenica 58Eu.
